Organism: Kwoniella mangroviensis CBS 10435. Proteins placed by automatic annotation (unreviewed entries).

Member: trimethyllysine dioxygenase (EC 1.14.11.8). Genes: L486_02963 (A0A1B9IXM9)
  N(6),N(6),N(6)-trimethyl-L-lysine + 2-oxoglutarate + O2 = (3S)-3-hydroxy-N(6),N(6),N(6)-trimethyl-L-lysine + succinate + CO2 [RHEA:14181]

Pathway: carnitine biosynthesis (amine and polyamine biosynthesis) in Kwoniella mangroviensis CBS 10435.
